# Multi-process regulation > TOR (Target Of Rapamycin) signalling > TORC complex > regulatory component RAPTOR

Organism: Triticum turgidum
Source: MapMan bin assignment (PLAZA 5.0)

Genes assigned to this bin (2):
- TRITD5Bv1G093610
- TRITD5Av1G112920

Identifier: 27.10.1.2
Parent bin: Multi-process regulation > TOR (Target Of Rapamycin) signalling > TORC complex
